Adenosylcobalamin biosynthesis in Thioploca ingrica

Class: Cofactor biosynthesis. Proteins placed by automatic annotation (unreviewed entries).

Sub-pathway: adenosylcobalamin from cob(II)yrinate a,c-diamide
Step 2 of 7: corrinoid adenosyltransferase (EC 2.5.1.17). Genes: THII_3299 (A0A090BVX1)
  2 cob(II)alamin + reduced [electron-transfer flavoprotein] + 2 ATP = 2 adenosylcob(III)alamin + 2 triphosphate + oxidized [electron-transfer flavoprotein] + 3 H(+) [RHEA:28671]
  2 cob(II)yrinate a,c diamide + reduced [electron-transfer flavoprotein] + 2 ATP = 2 adenosylcob(III)yrinate a,c-diamide + 2 triphosphate + oxidized [electron-transfer flavoprotein] + 3 H(+) [RHEA:11528]

Sub-pathway: precorrin-2 from uroporphyrinogen III
Step 1 of 1: uroporphyrinogen-III C-methyltransferase (EC 2.1.1.107); precorrin-2 dehydrogenase (EC 1.3.1.76); sirohydrochlorin ferrochelatase (EC 4.99.1.4). Genes: cysG (THII_0982, A0A090AEB9)
  uroporphyrinogen III + 2 S-adenosyl-L-methionine = precorrin-2 + 2 S-adenosyl-L-homocysteine + H(+) [RHEA:32459]
  precorrin-2 + NAD(+) = sirohydrochlorin + NADH + 2 H(+) [RHEA:15613]
  siroheme + 2 H(+) = sirohydrochlorin + Fe(2+) [RHEA:24360]
